Cyanoamino acid metabolism - Komagataeibacter europaeus
KEGG pathway keu00460
Organism: Komagataeibacter europaeus (Prokaryotes > Bacteria > Alphaproteobacteria > Komagataeibacter)
Genes are placed on KEGG's reference pathway by orthology. The organism may not use every step.
Only part of this genome's gene assignments is listed here.
Class: Metabolism > Metabolism of other amino acids

Reactions:
* alpha-Aminopropiononitrile => Alanine. alpha-Aminopropiononitrile + 2 H2O <=> Alanine + Ammonia (R03542, EC 3.5.5.1). Catalysed by nitrilase: S101446_03218.
* gamma-Amino-gamma-cyanobutanoate => Glutamate. gamma-Amino-gamma-cyanobutanoate + 2 H2O <=> Glutamate + Ammonia (R01887, EC 3.5.5.1). Catalysed by nitrilase: S101446_03218.
* L-Asparagine => L-Aspartate. L-Asparagine + H2O <=> L-Aspartate + Ammonia (R00485, EC 3.5.1.1). Catalysed by L-asparaginase: ansA (S101446_01603).
* 3-Cyano-L-alanine => gamma-Glutamyl-beta-cyanoalanine. 3-Cyano-L-alanine + L-Glutamate <=> gamma-Glutamyl-beta-cyanoalanine + H2O (R03970, EC 2.3.2.2). Catalysed by gamma-glutamyltranspeptidase / glutathione hydrolase: S101446_00609, S101446_01575, S101446_02800.
* 3-Aminopropiononitrile => gamma-Glutamyl-beta-aminopropiononitrile. 3-Aminopropiononitrile + L-Glutamate <=> gamma-Glutamyl-beta-aminopropiononitrile + H2O (R03971, EC 2.3.2.2). Catalysed by gamma-glutamyltranspeptidase / glutathione hydrolase: S101446_00609, S101446_01575, S101446_02800.
* Dhurrin => (S)-4-Hydroxymandelonitrile. Dhurrin + H2O <=> (S)-4-Hydroxymandelonitrile + beta-D-Glucose (R10035, EC 3.2.1.21). Catalysed by beta-glucosidase: bglX (S101446_00889), S101446_02711, S101446_02845.
* Glycine <=> L-Serine. 5,10-Methylenetetrahydrofolate + Glycine + H2O <=> Tetrahydrofolate + L-Serine (R00945, EC 2.1.2.1). Catalysed by glycine hydroxymethyltransferase: glyA (S101446_00991).
* Prunasin => Mandelonitrile. Prunasin + H2O <=> Mandelonitrile + D-Glucose (R02558, EC 3.2.1.21). Catalysed by beta-glucosidase: bglX, S101446_02711, S101446_02845.
* Amygdalin => Prunasin. Prunasin + D-Glucose <=> Amygdalin + H2O (R02985, EC 3.2.1.21). Catalysed by beta-glucosidase: bglX, S101446_02711, S101446_02845.
* Lotaustralin => (2R)-2-Hydroxy-2-methylbutanenitrile. Lotaustralin + H2O <=> (2R)-2-Hydroxy-2-methylbutanenitrile + beta-D-Glucose (R10039, EC 3.2.1.21). Catalysed by beta-glucosidase: bglX, S101446_02711, S101446_02845.
* Linamarin => Acetone cyanohydrin. Linamarin + H2O <=> Acetone cyanohydrin + beta-D-Glucose (R10040, EC 3.2.1.21). Catalysed by beta-glucosidase: bglX, S101446_02711, S101446_02845.
